# Riboflavin metabolism - Brevundimonas mediterranea
KEGG pathway bmed00740
Organism: Brevundimonas mediterranea (Prokaryotes > Bacteria > Alphaproteobacteria > Brevundimonas)
Genes are placed on KEGG's reference pathway by orthology. The organism may not use every step.
Class: Metabolism > Metabolism of cofactors and vitamins

[Riboflavin biosynthesis, plants and bacteria, GTP => riboflavin/FMN/FAD (module M00125, partly present)]
1) GTP => 2,5-Diamino-6-(5-phospho-D-ribosylamino)pyrimidin-4(3H)-one. GTP + 4 H2O <=> Formate + 2,5-Diamino-6-(5-phospho-D-ribosylamino)pyrimidin-4(3H)-one + 2 Orthophosphate (R00425, EC 3.5.4.25). Catalysed by 3,4-dihydroxy 2-butanone 4-phosphate synthase / GTP cyclohydrolase II: ribB (GYM46_16160).
2) 2,5-Diamino-6-(5-phospho-D-ribosylamino)pyrimidin-4(3H)-one => 5-Amino-6-(5'-phosphoribosylamino)uracil. 2,5-Diamino-6-(5-phospho-D-ribosylamino)pyrimidin-4(3H)-one + H2O <=> 5-Amino-6-(5'-phosphoribosylamino)uracil + Ammonia (R03459, EC 3.5.4.26). Catalysed by diaminohydroxyphosphoribosylaminopyrimidine deaminase / 5-amino-6-(5-phosphoribosylamino)uracil reductase: GYM46_04690, GYM46_16170.
3) 5-Amino-6-(5'-phosphoribosylamino)uracil => 5-Amino-6-(5'-phospho-D-ribitylamino)uracil. 5-Amino-6-(5'-phospho-D-ribitylamino)uracil + NADP+ <=> 5-Amino-6-(5'-phosphoribosylamino)uracil + NADPH + H+ (R03458, EC 1.1.1.193). Catalysed by diaminohydroxyphosphoribosylaminopyrimidine deaminase / 5-amino-6-(5-phosphoribosylamino)uracil reductase: GYM46_04690, GYM46_16170.
4) 5-Amino-6-(5'-phospho-D-ribitylamino)uracil => 5-Amino-6-(1-D-ribitylamino)uracil. Reaction R07280. No gene is listed for this step.
5) New starting compound: D-Ribulose 5-phosphate => L-3,4-Dihydroxybutan-2-one 4-phosphate. D-Ribulose 5-phosphate <=> L-3,4-Dihydroxybutan-2-one 4-phosphate + Formate (R07281, EC 4.1.99.12). Catalysed by 3,4-dihydroxy 2-butanone 4-phosphate synthase / GTP cyclohydrolase II: ribB.
6) 5-Amino-6-(1-D-ribitylamino)uracil + L-3,4-Dihydroxybutan-2-one 4-phosphate => 6,7-Dimethyl-8-(D-ribityl)lumazine. 5-Amino-6-(1-D-ribitylamino)uracil + L-3,4-Dihydroxybutan-2-one 4-phosphate <=> 6,7-Dimethyl-8-(D-ribityl)lumazine + 2 H2O + Orthophosphate (R04457, EC 2.5.1.78). Catalysed by 6,7-dimethyl-8-ribityllumazine synthase: GYM46_16155.
7) 6,7-Dimethyl-8-(D-ribityl)lumazine => Riboflavin. 2 6,7-Dimethyl-8-(D-ribityl)lumazine <=> Riboflavin + 5-Amino-6-(1-D-ribitylamino)uracil (R00066, EC 2.5.1.9). Catalysed by riboflavin synthase: GYM46_16165.
8) Riboflavin => FMN. ATP + Riboflavin <=> ADP + FMN (R00549, EC 2.7.1.26). Catalysed by riboflavin kinase / FMN adenylyltransferase: GYM46_12000.
9) FMN => FAD. ATP + FMN <=> Diphosphate + FAD (R00161, EC 2.7.7.2). Catalysed by riboflavin kinase / FMN adenylyltransferase: GYM46_12000.

[Further reactions]
  FMN => Riboflavin. FMN + H2O <=> Riboflavin + Orthophosphate (R00548, EC 3.1.3.2). Catalysed by acid phosphatase (class A): GYM46_09625, GYM46_00605.
  Dimethylallyl phosphate + Reduced FMN => Prenylated FMNH2. Dimethylallyl phosphate + Reduced FMN <=> Prenylated FMNH2 + Orthophosphate (R11225, EC 2.5.1.129). Catalysed by flavin prenyltransferase: GYM46_13240.

[Compounds on the reference map, across all species]
FAD; GTP; FMN; D-Ribulose 5-phosphate; Dimethylallyl diphosphate; Riboflavin; Ribitol; Reduced riboflavin; 5-Amino-6-(5'-phosphoribosylamino)uracil; 2,5-Diamino-6-(5-phospho-D-ribosylamino)pyrimidin-4(3H)-one; FADH2; Prenol; Lumichrome; Reduced FMN; Dimethylbenzimidazole; 6,7-Dimethyl-8-(D-ribityl)lumazine; 5-Amino-6-(5'-phospho-D-ribitylamino)uracil; 5-Amino-6-(1-D-ribitylamino)uracil; 7-Hydroxy-6-methyl-8-ribityllumazine; L-3,4-Dihydroxybutan-2-one 4-phosphate; 2-Amino-5-formylamino-6-(5-phospho-D-ribosylamino)pyrimidin-4(3H)-one; 2,5-Diamino-6-(5-phospho-D-ribitylamino)pyrimidin-4(3H)-one; Dimethylallyl phosphate; Prenylated FMNH2

[Related pathways]
  Pentose phosphate pathway; Pentose and glucuronate interconversions; Purine metabolism; Porphyrin metabolism; Terpenoid backbone biosynthesis
